Pyridoxine 5'-phosphate biosynthesis in Mangrovactinospora gilvigrisea

Class: Cofactor biosynthesis. Proteins placed by automatic annotation (unreviewed entries).

Sub-pathway: pyridoxine 5'-phosphate from D-erythrose 4-phosphate
Step 3 of 5: phosphoserine transaminase (EC 2.6.1.52). Genes: serC (BIV57_04010, A0A1J7BJL9)
  4-(phosphooxy)-L-threonine + 2-oxoglutarate = (R)-3-hydroxy-2-oxo-4-phosphooxybutanoate + L-glutamate [RHEA:16573]
  O-phospho-L-serine + 2-oxoglutarate = 3-phosphooxypyruvate + L-glutamate [RHEA:14329]
